Pentose and glucuronate interconversions in Mobiluncus mulieris ATCC 35239
Subsystem of AGORA2 Mobiluncus mulieris ATCC 35239, a genome-scale metabolic model of Mobiluncus mulieris ATCC 35239, version 2.01. It holds 5 reactions and 5 genes.
Reactions are grouped by the subsystem they have in other AGORA2 strains.

1. L-arabinitol:NADP oxidoreductase, EC 1.1.1.21
   L-arabinitol + Nicotinamide adenine dinucleotide phosphate ⇌ L-arabinose + proton + Nicotinamide adenine dinucleotide phosphate - reduced  (cytoplasm)
   Genes: HMPREF0580_RS05825

2. 2-dehydro-3-deoxygluconokinase, EC 2.7.1.178, 2.7.1.45
   2-Dehydro-3-deoxy-D-gluconate + ATP → 2-Dehydro-3-deoxy-D-gluconate 6-phosphate + ADP + proton  (cytoplasm)
   Genes: HMPREF0580_RS03375

3. L-ribulose-phosphate 4-epimerase, EC 5.1.3.4
   L-Ribulose 5-phosphate ⇌ D-xylulose 5-phosphate(2-)  (cytoplasm)
   Genes: HMPREF0580_RS04015

4. Rhamnulokinase, EC 2.7.1.5
   ATP + L-xylulose ⇌ ADP + proton + L-Xylulose 1-phosphate  (cytoplasm)
   Genes: HMPREF0580_RS09720

5. xylose isomerase, EC 5.3.1.5
   aldehydo-D-xylose ⇌ D-xylulose  (cytoplasm)
   Genes: HMPREF0580_RS08180